Organism: Aspergillus alliaceus. Proteins placed by automatic annotation (unreviewed entries).

Sub-pathway: acetyl-CoA from acetate
Step 1 of 2: acetate kinase (EC 2.7.2.1). Genes: ETB97_000084 (A0A8H6ED23)
  acetate + ATP = acetyl phosphate + ADP [RHEA:11352]

Pathway: acetyl-CoA biosynthesis (metabolic intermediate biosynthesis) in Aspergillus alliaceus.
